Organism: Polynucleobacter antarcticus. Proteins placed by automatic annotation (unreviewed entries).

Sub-pathway: 2-oxobutanoate from L-threonine
Step 1 of 1: threonine ammonia-lyase (EC 4.3.1.19). Genes: ilvA (DCO16_10225, A0A6M9PVC2)
  L-threonine = 2-oxobutanoate + NH4(+) [RHEA:22108]

Sub-pathway: L-isoleucine from 2-oxobutanoate
Step 1 of 4: acetolactate synthase (EC 2.2.1.6). Genes: DCO16_04115 (A0A6M9PHI3), DCO16_04120 (A0A6M9PPI1)
  2 pyruvate + H(+) = (2S)-2-acetolactate + CO2 [RHEA:25249]
Step 2 of 4: ketol-acid reductoisomerase (NADP(+)) (EC 1.1.1.86); ketol-acid reductoisomerase [NAD(P)(+)] (EC 1.1.1.383). Genes: ilvC (DCO16_04125, A0A6M9PR26)
  (2R)-2,3-dihydroxy-3-methylbutanoate + NADP(+) = (2S)-2-acetolactate + NADPH + H(+) [RHEA:22068]
  (2R,3R)-2,3-dihydroxy-3-methylpentanoate + NADP(+) = (S)-2-ethyl-2-hydroxy-3-oxobutanoate + NADPH + H(+) [RHEA:13493]
Step 3 of 4: dihydroxy-acid dehydratase (EC 4.2.1.9). Genes: ilvD (DCO16_02540, A0A6M9PQ74)
  (2R,3R)-2,3-dihydroxy-3-methylpentanoate = (S)-3-methyl-2-oxopentanoate + H2O [RHEA:27694]
  (2R)-2,3-dihydroxy-3-methylbutanoate = 3-methyl-2-oxobutanoate + H2O [RHEA:24809]
Step 4 of 4: branched-chain-amino-acid transaminase (EC 2.6.1.42). Genes: ilvE (DCO16_09775, A0A6M9PTX7)
  L-isoleucine + 2-oxoglutarate = (S)-3-methyl-2-oxopentanoate + L-glutamate [RHEA:24801]
  L-valine + 2-oxoglutarate = 3-methyl-2-oxobutanoate + L-glutamate [RHEA:24813]
  L-leucine + 2-oxoglutarate = 4-methyl-2-oxopentanoate + L-glutamate [RHEA:18321]

Pathway: L-isoleucine biosynthesis (amino-acid biosynthesis) in Polynucleobacter antarcticus.
